Organism: Solanum pennellii
Source: SpennelliiCyc enzyme list, placed on PMN pathways by enzyme name (computationally predicted pathway/genome database)

Reaction steps:
1. daphnetin + D-glucopyranose => daphnetin-8-glucoside + H2O (EC 2.4.1.-)
   no enzyme is linked to this step in the database
2. UDP-α-D-glucose + daphnetin => UDP + 4-O- β -D-glucosyl-daphnetin + H+ (EC 2.4.1.126)
   no enzyme is linked to this step in the database
3. S-adenosyl-L-methionine + daphnetin => S-adenosyl-L-homocysteine + 7-hydroxy-8-methoxycoumarin + H+ (EC 2.1.1.-)
   no enzyme is linked to this step in the database
4. UDP-α-D-glucose + daphnetin => UDP + 3-O-β-D-glucosyl-daphnetin + H+ (EC 2.4.1.91)
   enzyme: daphnetin 3-O-glucosyltransferase, encoded by Sopen07g022610, Sopen07g022620, Sopen07g022720, Sopen02g026300

Genes (4): Sopen07g022610, Sopen07g022620, Sopen07g022720, Sopen02g026300

Pathway name: daphnetin modification

Identifier: PWY-7055
Pathway class: Coumarins Biosynthesis
Linked pathways: daphnetin -> daphnin interconversion
Expected taxonomic range: Spermatophyta
Expected taxonomic range: Spermatophyta
References: PMID 18487633, 12480941, 10403826

Summary (from the reference record of this pathway):
Simple hydroxylated and methoxylated coumarins are widely distributed in plants as well as in microorganisms and animals. Contrary to that the more complex coumarins (e.g. bicoumarins) are often highly specific for certain plant families with only limited knowledge about their metabolic scope or physiological functions. Among the estimated 1000 natural occurring coumarins so far only a minority could be linked to metabolic activities in plants such as growth and development processes, or acting as peroxyl radical scavengers [PMID 12480941] and defense agents. Daphnetin (7,8-dihydroxycoumarin), the aglycone of daphnin, has been first isolated and characterized in Hydrangea macrophylla and later on shown to be present in other plant families as well (e.g. ). Daphnetin has been reported to undergo a variety of metabolic modifications. Besides position specific glycosylation in ring position 3 ([PMID 18487633]), 4 (), 7 () and 8 ( () daphnetin was also the exclusive substrate for a O-methyltransferase forming 7-hydroxy-8-methoxycoumarin (hydrangetin) ([PMID 12480941]). Interestingly, daphnetin had also been reported as a protein kinase inhibitor ([PMID 10403826]). The fact that its methoxylation modulated the kinase inhibition and as a result influenced cold acclimation and photosystem II excitation pressure in rye ([PMID 12480941]) has been discussed as a hormone-like signaling event () which has not been reported for coumarins before.
